FMN biosynthesis in Amblyomma parvum

Class: Cofactor biosynthesis. Proteins placed by automatic annotation (unreviewed entries).

Sub-pathway: FMN from riboflavin (ATP route)
Step 1 of 1: riboflavin kinase (EC 2.7.1.26). Genes: A0A023FYV5
  riboflavin + ATP = FMN + ADP + H(+) [RHEA:14357]
